Pag.B08G002310.2.v3.1
Organism: Populus alba x Populus glandulosa

Ligands in cell-cell communication lists:
1. Pag.A02G001893.2.v3.1: listed by PlantPhoneDB; from orthologs
2. Pag.A02G001893.4.v3.1: listed by PlantPhoneDB; from orthologs